Glycerol fermentation in Verticillium longisporum

Class: Polyol metabolism. Proteins placed by automatic annotation (unreviewed entries).

Sub-pathway: glycerone phosphate from glycerol (oxidative route)
Step 2 of 2: glycerone kinase (EC 2.7.1.29); triokinase (EC 2.7.1.28). Genes: BN1708_002425 (A0A0G4KQQ5), BN1708_002429 (A0A0G4KRE8), BN1708_002772 (A0A0G4L0L8), BN1708_003007 (A0A0G4L6X0)
  dihydroxyacetone + ATP = dihydroxyacetone phosphate + ADP + H(+) [RHEA:15773]
  D-glyceraldehyde + ATP = D-glyceraldehyde 3-phosphate + ADP + H(+) [RHEA:13941]
